Fatty acid beta-oxidation in Anopheles merus

Class: Lipid metabolism. Proteins placed by automatic annotation (unreviewed entries).

Member: carnitine O-palmitoyltransferase (EC 2.3.1.21). Genes: AMEM000351 (A0A182UMD3)
  (R)-carnitine + hexadecanoyl-CoA = O-hexadecanoyl-(R)-carnitine + CoA [RHEA:12661]
Member: enoyl-CoA hydratase (EC 4.2.1.17); 3-hydroxyacyl-CoA dehydrogenase (EC 1.1.1.35); long-chain-3-hydroxyacyl-CoA dehydrogenase (EC 1.1.1.211). Genes: AMEM012891 (A0A182VD20)
  a (3S)-3-hydroxyacyl-CoA = a (2E)-enoyl-CoA + H2O [RHEA:16105]
  a (3S)-3-hydroxyacyl-CoA + NAD(+) = a 3-oxoacyl-CoA + NADH + H(+) [RHEA:22432]
  a 4-saturated-(3S)-3-hydroxyacyl-CoA = a (3E)-enoyl-CoA + H2O [RHEA:20724]
  (3S)-hydroxyhexadecanoyl-CoA + NAD(+) = 3-oxohexadecanoyl-CoA + NADH + H(+) [RHEA:31159]
  (3S)-hydroxydecanoyl-CoA + NAD(+) = 3-oxodecanoyl-CoA + NADH + H(+) [RHEA:31187]
  (3S)-hydroxyhexadecanoyl-CoA = (2E)-hexadecenoyl-CoA + H2O [RHEA:31163]
  (3S)-hydroxyoctanoyl-CoA + NAD(+) = 3-oxooctanoyl-CoA + NADH + H(+) [RHEA:31195]
  (3S)-3-hydroxydodecanoyl-CoA + NAD(+) = 3-oxododecanoyl-CoA + NADH + H(+) [RHEA:31179]
  (3S)-hydroxyoctanoyl-CoA = (2E)-octenoyl-CoA + H2O [RHEA:31199]
  (3S)-hydroxytetradecanoyl-CoA + NAD(+) = 3-oxotetradecanoyl-CoA + NADH + H(+) [RHEA:31167]
  (3S)-3-hydroxydodecanoyl-CoA = (2E)-dodecenoyl-CoA + H2O [RHEA:31075]
  a long-chain (3S)-3-hydroxy fatty acyl-CoA + NAD(+) = a long-chain 3-oxo-fatty acyl-CoA + NADH + H(+) [RHEA:52656]
  1'-[1,2-di-(9Z,12Z-octadecadienoyl)-sn-glycero-3-phospho]-3'-[1-(9Z,12Z-octadecadienoyl)-sn-glycero-3-phospho]-glycerol + (9Z,12Z)-octadecadienoyl-CoA = 1',3'-bis-[1,2-di-(9Z,12Z-octadecadienoyl)-sn-glycero-3-phospho]-glycerol + CoA [RHEA:43672]
  1'-[1,2-di-(9Z,12Z-octadecadienoyl)-sn-glycero-3-phospho]-3'-[1-(9Z,12Z-octadecadienoyl)-sn-glycero-3-phospho]-glycerol + (9Z)-octadecenoyl-CoA = 1'-[1,2-di-(9Z,12Z-octadecadienoyl)-sn-glycero-3-phospho]-3'-[1-(9Z,12Z-octadecadienoyl)-2-(9Z-octadecenoyl)-sn-glycero-3-phospho]-glycerol + CoA [RHEA:43676]
  1'-[1,2-di-(9Z,12Z-octadecadienoyl)-sn-glycero-3-phospho]-3'-[1-(9Z,12Z-octadecadienoyl)-sn-glycero-3-phospho]-glycerol + hexadecanoyl-CoA = 1'-[1,2-di-(9Z,12Z-octadecadienoyl)-sn-glycero-3-phospho]-3'-[1-(9Z,12Z-octadecadienoyl)-2-hexadecanoyl-sn-glycero-3-phospho]-glycerol + CoA [RHEA:43680]
Member. Genes: AMEM002771 (A0A182USB4)
  4,8-dimethylnonanoyl-CoA + (R)-carnitine = O-4,8-dimethylnonanoyl-(R)-carnitine + CoA [RHEA:44860]
Member. Genes: AMEM006806 (A0A182V0H8)
  (3E,5Z)-octadienoyl-CoA = (2E,4E)-octadienoyl-CoA [RHEA:45244]
  (3E,5Z,8Z,11Z,14Z)-eicosapentaenoyl-CoA = (2E,4E,8Z,11Z,14Z)-eicosapentaenoyl-CoA [RHEA:45224]
Other members. Genes: AMEM011211 (A0A182V9M0)
